(R)-pantothenate biosynthesis in Tripterygium wilfordii

Class: Cofactor biosynthesis. Proteins placed by automatic annotation (unreviewed entries).

Sub-pathway: (R)-pantoate from 3-methyl-2-oxobutanoate
Step 1 of 2: 3-methyl-2-oxobutanoate hydroxymethyltransferase (EC 2.1.2.11). Genes: HS088_TW18G00440 (A0A7J7CCU1), HS088_TW08G01002 (A0A7J7DDG7)
  (6R)-5,10-methylene-5,6,7,8-tetrahydrofolate + 3-methyl-2-oxobutanoate + H2O = 2-dehydropantoate + (6S)-5,6,7,8-tetrahydrofolate [RHEA:11824]

Sub-pathway: (R)-pantothenate from (R)-pantoate and beta-alanine
Step 1 of 1: pantoate--beta-alanine ligase (AMP-forming) (EC 6.3.2.1). Genes: HS088_TW22G00278 (A0A7J7BXP8)
  (R)-pantoate + beta-alanine + ATP = (R)-pantothenate + AMP + diphosphate + H(+) [RHEA:10912]
